Pinene, camphor and geraniol degradation - Bacillus pumilus SAFR-032
KEGG pathway bpu00907
Organism: Bacillus pumilus SAFR-032 (Prokaryotes > Bacteria > Bacilli > Bacillus)
Genes are placed on KEGG's reference pathway by orthology. The organism may not use every step.
Class: Metabolism > Metabolism of terpenoids and polyketides

## Reactions
  3-Hydroxy-3-(4-methylpent-3-en-1-yl)glutaryl-CoA => 7-Methyl-3-oxo-6-octenoyl-CoA. 3-Hydroxy-3-(4-methylpent-3-en-1-yl)glutaryl-CoA <=> 7-Methyl-3-oxo-6-octenoyl-CoA + Acetate (R08090, EC 4.1.3.4). Catalysed by hydroxymethylglutaryl-CoA lyase: BPUM_1782.
  7-Methyl-3-oxo-6-octenoyl-CoA => 5-Methylhex-4-enoyl-CoA. 7-Methyl-3-oxo-6-octenoyl-CoA + CoA <=> 5-Methylhex-4-enoyl-CoA + Acetyl-CoA (R08091, EC 2.3.1.16). Catalysed by acetyl-CoA acyltransferase: BPUM_2941.
  5-Methyl-3-oxo-4-hexenoyl-CoA => 3-Methylcrotonyl-CoA. 5-Methyl-3-oxo-4-hexenoyl-CoA + CoA <=> 3-Methylcrotonyl-CoA + Acetyl-CoA (R08095, EC 2.3.1.16). Catalysed by acetyl-CoA acyltransferase: BPUM_2941.
